Pea15
Organism: Rattus norvegicus (translated from human by orthology)
Identifier: Q5U318
Protein name: Astrocytic phosphoprotein PEA-15

Regulation collected from pathway and interaction resources:
Phosphorylation at Ser104 by Prkca [HPRD, KEA, PhosphoSite, SIGNOR, phosphoELM; PMID 17287340, 19651622, 20068231, 9721757, 15917297]; Prkca [SIGNOR; PMID 15917297]; Prkcb [HPRD, KEA, PhosphoSite, phosphoELM; PMID 17570479]; Prkcg [HPRD, PhosphoSite, phosphoELM]; Prkcd [HPRD, PhosphoSite, phosphoELM]; Prkce [HPRD, PhosphoSite, phosphoELM]
Phosphorylation at Ser116 by Camk2g [HPRD, KEA, PhosphoSite, SIGNOR, Sparser, phosphoELM; PMID 12808093, 17287340, 18212344, 18452278, 18578522, 18669648, 18767875, 19413330, 19651622, 19664995, 20068231, 20166139, 9721757, 20032303, 24657708, 27317964]; Akt1 [HPRD, KEA, PhosphoSite, SIGNOR, phosphoELM; PMID 12808093, 17287340, 18212344, 18452278, 18578522, 18669648, 18767875, 19413330, 19651622, 19664995, 20068231, 20166139, 9721757]; Camk2a [KEA, PhosphoSite, SIGNOR; PMID 12808093, 9721757, 15916534]; A6IKR9 [KEA; PMID 12808093, 9721757]; Camk2g [SIGNOR; PMID 9721757]; Camk2a [SIGNOR; PMID 15916534]; Csnk2a1 [PhosphoSite]; Pdk1 [HPRD, PhosphoSite, phosphoELM]